Aminoacyl-tRNA biosynthesis - Vibrio europaeus
KEGG pathway veu00970
Organism: Vibrio europaeus (Prokaryotes > Bacteria > other Gammaproteobacteria > Vibrio)
Genes are placed on KEGG's reference pathway by orthology. The organism may not use every step.
Class: Genetic Information Processing > Translation

Reactions
  L-Tyrosine => L-Tyrosyl-tRNA(Tyr). ATP + L-Tyrosine + tRNA(Tyr) <=> AMP + Diphosphate + L-Tyrosyl-tRNA(Tyr) (R02918, EC 6.1.1.1). Catalysed by tyrosyl-tRNA synthetase: IXK98_11125.
  L-Alanine => L-Alanyl-tRNA. ATP + L-Alanine + tRNA(Ala) <=> AMP + Diphosphate + L-Alanyl-tRNA (R03038, EC 6.1.1.7). Catalysed by alanyl-tRNA synthetase: IXK98_12115, alaS (IXK98_21940).
  L-Arginine => L-Arginyl-tRNA(Arg). ATP + L-Arginine + tRNA(Arg) <=> AMP + Diphosphate + L-Arginyl-tRNA(Arg) (R03646, EC 6.1.1.19). Catalysed by arginyl-tRNA synthetase: argS (IXK98_13125).
  L-Asparagine => L-Asparaginyl-tRNA(Asn). ATP + L-Asparagine + tRNA(Asn) <=> AMP + Diphosphate + L-Asparaginyl-tRNA(Asn) (R03648, EC 6.1.1.22). Catalysed by asparaginyl-tRNA synthetase: asnS (IXK98_17625).
  L-Cysteine => L-Cysteinyl-tRNA(Cys). ATP + L-Cysteine + tRNA(Cys) <=> AMP + Diphosphate + L-Cysteinyl-tRNA(Cys) (R03650, EC 6.1.1.16). Catalysed by cysteinyl-tRNA synthetase: cysS (IXK98_13550).
  L-Glutamine => Glutaminyl-tRNA. ATP + L-Glutamine + tRNA(Gln) <=> AMP + Diphosphate + Glutaminyl-tRNA (R03652, EC 6.1.1.18). Catalysed by glutaminyl-tRNA synthetase: glnS (IXK98_12530).
  Glycine => Glycyl-tRNA(Gly). ATP + Glycine + tRNA(Gly) <=> AMP + Diphosphate + Glycyl-tRNA(Gly) (R03654, EC 6.1.1.14). Catalysed by glycyl-tRNA synthetase alpha chain: glyQ (IXK98_08755); glycyl-tRNA synthetase beta chain: glyS (IXK98_08750).
  L-Histidine => L-Histidyl-tRNA(His). ATP + L-Histidine + tRNA(His) <=> AMP + Diphosphate + L-Histidyl-tRNA(His) (R03655, EC 6.1.1.21). Catalysed by histidyl-tRNA synthetase: hisS (IXK98_12095).
  L-Isoleucine => L-Isoleucyl-tRNA(Ile). ATP + L-Isoleucine + tRNA(Ile) <=> AMP + Diphosphate + L-Isoleucyl-tRNA(Ile) (R03656, EC 6.1.1.5). Catalysed by isoleucyl-tRNA synthetase: ileS (IXK98_11300).
  L-Leucine => L-Leucyl-tRNA. ATP + L-Leucine + tRNA(Leu) <=> AMP + Diphosphate + L-Leucyl-tRNA (R03657, EC 6.1.1.4). Catalysed by leucyl-tRNA synthetase: leuS (IXK98_20360).
  L-Lysine => L-Lysyl-tRNA. ATP + L-Lysine + tRNA(Lys) <=> AMP + Diphosphate + L-Lysyl-tRNA (R03658, EC 6.1.1.6). Catalysed by lysyl-tRNA synthetase, class II: lysS (IXK98_11215).
  L-Methionine => L-Methionyl-tRNA. ATP + L-Methionine + tRNA(Met) <=> AMP + Diphosphate + L-Methionyl-tRNA (R03659, EC 6.1.1.10). Catalysed by methionyl-tRNA synthetase: metG (IXK98_19600).
  L-Methionyl-tRNA + 10-Formyltetrahydrofolate <=> Tetrahydrofolate + N-Formylmethionyl-tRNA (R03940, EC 2.1.2.9). Catalysed by methionyl-tRNA formyltransferase: fmt (IXK98_08875).
  L-Phenylalanine => L-Phenylalanyl-tRNA(Phe). ATP + L-Phenylalanine + tRNA(Phe) <=> AMP + Diphosphate + L-Phenylalanyl-tRNA(Phe) (R03660, EC 6.1.1.20). Catalysed by phenylalanyl-tRNA synthetase alpha chain: pheS (IXK98_14625); phenylalanyl-tRNA synthetase beta chain: pheT (IXK98_14630).
  L-Proline => L-Prolyl-tRNA(Pro). ATP + L-Proline + tRNA(Pro) <=> AMP + Diphosphate + L-Prolyl-tRNA(Pro) (R03661, EC 6.1.1.15). Catalysed by prolyl-tRNA synthetase: IXK98_20530.
  L-Serine => L-Seryl-tRNA(Ser). ATP + L-Serine + tRNA(Ser) <=> AMP + Diphosphate + L-Seryl-tRNA(Ser) (R03662, EC 6.1.1.11). Catalysed by seryl-tRNA synthetase: serS (IXK98_19130).
  L-Threonine => L-Threonyl-tRNA(Thr). ATP + L-Threonine + tRNA(Thr) <=> AMP + Diphosphate + L-Threonyl-tRNA(Thr) (R03663, EC 6.1.1.3). Catalysed by threonyl-tRNA synthetase: thrS (IXK98_01530).
  L-Tryptophan => L-Tryptophanyl-tRNA(Trp). ATP + L-Tryptophan + tRNA(Trp) <=> AMP + Diphosphate + L-Tryptophanyl-tRNA(Trp) (R03664, EC 6.1.1.2). Catalysed by tryptophanyl-tRNA synthetase: trpS (IXK98_02630), trpS (IXK98_22850).
  L-Valine => L-Valyl-tRNA(Val). ATP + L-Valine + tRNA(Val) <=> AMP + Diphosphate + L-Valyl-tRNA(Val) (R03665, EC 6.1.1.9). Catalysed by valyl-tRNA synthetase: IXK98_21985.
  L-Aspartate => L-Aspartyl-tRNA(Asp). tRNA(Asp) + L-Aspartate + ATP <=> L-Aspartyl-tRNA(Asp) + Diphosphate + AMP (R05577, EC 6.1.1.12). Catalysed by aspartyl-tRNA synthetase: aspS (IXK98_13720).
  L-Glutamate => L-Glutamyl-tRNA(Glu). tRNA(Glu) + L-Glutamate + ATP <=> L-Glutamyl-tRNA(Glu) + Diphosphate + AMP (R05578, EC 6.1.1.17). Catalysed by glutamyl-tRNA synthetase: gltX (IXK98_20150).
  L-Serine => L-Seryl-tRNA(Sec). ATP + L-Serine + tRNA(Sec) <=> AMP + Diphosphate + L-Seryl-tRNA(Sec) (R08218, EC 6.1.1.11). Catalysed by seryl-tRNA synthetase: serS.

Other genes on the map
  IXK98_02020: tRNA-Ser [K14233]
  IXK98_06865: tRNA-Gly [K14225]
  IXK98_06870: tRNA-Gly [K14225]
  IXK98_06965: tRNA-Cys [K14222]
  IXK98_06980: tRNA-Leu [K14228]
  IXK98_06985: tRNA-Cys [K14222]
  IXK98_07065: tRNA-Leu [K14228]
  IXK98_07070: tRNA-Cys [K14222]
  IXK98_08945: tRNA-Glu [K14224]
  IXK98_08950: tRNA-Lys [K14229]
  IXK98_08955: tRNA-Val [K14237]
  IXK98_08970: tRNA-Ser [K14233]
  IXK98_10095: tRNA-Glu [K14224]
  IXK98_10115: tRNA-Ile [K14227]
  IXK98_10120: tRNA-Ala [K14218]
  IXK98_10135: tRNA-Asp [K14221]
  IXK98_10265: tRNA-Asn [K14220]
  IXK98_10270: tRNA-Thr [K14234]
  IXK98_10275: tRNA-Asn [K14220]
  IXK98_10280: tRNA-Thr [K14234]
  IXK98_10285: tRNA-Phe [K14231]
  IXK98_10295: tRNA-Asn [K14220]
  IXK98_10300: tRNA-Phe [K14231]
  IXK98_10305: tRNA-Thr [K14234]
  IXK98_10310: tRNA-Phe [K14231]
  IXK98_10705: tRNA-Ile [K14230]
  IXK98_11450: tRNA-Ala [K14218]
  IXK98_11455: tRNA-Glu [K14224]
  IXK98_11470: tRNA-Asp [K14221]
  IXK98_11475: tRNA-Trp [K14235]
  IXK98_12480: tRNA-Pro [K14232]
  IXK98_13935: tRNA-Ser [K14233]
  IXK98_14555: tRNA-Cys [K14222]
  IXK98_14560: tRNA-Gly [K14225]
  IXK98_14565: tRNA-Leu [K14228]
  IXK98_14570: tRNA-Gly [K14225]
  IXK98_16705: tRNA-Val [K14237]
  IXK98_16710: tRNA-Val [K14237]
  IXK98_19350: tRNA-Arg [K14219]
  IXK98_19455: tRNA-Pro [K14232]
  IXK98_19460: tRNA-Ser [K14233]
  IXK98_19690: tRNA-Asn [K14220]
  IXK98_19920: tRNA-Met [K14230]
  IXK98_19925: tRNA-Leu [K14228]
  IXK98_19930: tRNA-Gln [K14223]
  IXK98_19935: tRNA-Met [K14230]
  IXK98_19940: tRNA-Leu [K14228]
  IXK98_19945: tRNA-Gln [K14223]
  IXK98_19950: tRNA-Leu [K14228]
  IXK98_19955: tRNA-Gln [K14223]
  IXK98_19960: tRNA-Leu [K14228]
  IXK98_19965: tRNA-Gln [K14223]
  IXK98_19970: tRNA-Leu [K14228]
  IXK98_19975: tRNA-Gln [K14223]
  IXK98_19980: tRNA-Leu [K14228]
  IXK98_19985: tRNA-Gln [K14223]
  IXK98_19990: tRNA-Leu [K14228]
  IXK98_19995: tRNA-Met [K14230]
  IXK98_20000: tRNA-Leu [K14228]
  IXK98_20005: tRNA-Leu [K14228]
  IXK98_20010: tRNA-Met [K14230]
  IXK98_20015: tRNA-Leu [K14228]
  IXK98_20130: tRNA-Arg [K14219]
  IXK98_20445: tRNA-Tyr [K14236]
  IXK98_20450: tRNA-Tyr [K14236]
  IXK98_20455: tRNA-Tyr [K14236]
  IXK98_20460: tRNA-Tyr [K14236]
  IXK98_21325: tRNA-Met [K14230]
  IXK98_21330: tRNA-Leu [K14228]
  IXK98_21730: tRNA-Asp [K14221]
  IXK98_21740: tRNA-Thr [K14234]
  IXK98_21755: tRNA-Ala [K14218]
  IXK98_21760: tRNA-Ile [K14227]
  IXK98_21835: tRNA-Leu [K14228]
  IXK98_21890: tRNA-Arg [K14219]
  IXK98_21895: tRNA-Arg [K14219]
  IXK98_21900: tRNA-Arg [K14219]
  IXK98_21905: tRNA-Arg [K14219]
  IXK98_21910: tRNA-Arg [K14219]
  IXK98_21915: tRNA-Ser [K14233]
  IXK98_21920: tRNA-Arg [K14219]
  IXK98_21925: tRNA-Ser [K14233]
  IXK98_22570: tRNA-Gly [K14225]
  IXK98_22575: tRNA-Gly [K14225]
  IXK98_22580: tRNA-Met [K14230]
  IXK98_22585: tRNA-Gly [K14225]
  IXK98_22590: tRNA-Met [K14230]
  IXK98_22595: tRNA-Gly [K14225]
  IXK98_22600: tRNA-Met [K14230]
  IXK98_22605: tRNA-Gly [K14225]
  IXK98_22610: tRNA-Met [K14230]
  IXK98_22615: tRNA-Gly [K14225]
  IXK98_22735: tRNA-Thr [K14234]
  IXK98_22740: tRNA-Gly [K14225]
  IXK98_22745: tRNA-Tyr [K14236]
  IXK98_22750: tRNA-Thr [K14234]
  IXK98_23085: tRNA-Asp [K14221]
  IXK98_23100: tRNA-Ala [K14218]
  IXK98_23105: tRNA-Ile [K14227]
  IXK98_23125: tRNA-Glu [K14224]
  IXK98_23415: tRNA-Asp [K14221]
  IXK98_23430: tRNA-Val [K14237]
  IXK98_23435: tRNA-Lys [K14229]
  IXK98_23440: tRNA-Glu [K14224]
  IXK98_23460: tRNA-Ala [K14218]
  IXK98_23465: tRNA-Ile [K14227]
  IXK98_23695: tRNA-Pro [K14232]
  IXK98_23700: tRNA-His [K14226]
  IXK98_23705: tRNA-Pro [K14232]
  IXK98_23710: tRNA-His [K14226]
  IXK98_23715: tRNA-Arg [K14219]
  IXK98_23970: tRNA-Trp [K14235]
  IXK98_23975: tRNA-Asp [K14221]
  IXK98_23990: tRNA-Val [K14237]
  IXK98_23995: tRNA-Ala [K14218]
  IXK98_24000: tRNA-Lys [K14229]
  IXK98_24005: tRNA-Glu [K14224]

Compounds on the reference map, across all species
L-Glutamate; Glycine; L-Alanine; L-Lysine; L-Aspartate; L-Arginine; L-Glutamine; L-Serine; L-Methionine; L-Tryptophan; L-Phenylalanine; L-Tyrosine; L-Cysteine; Tetrahydrofolate; L-Leucine; L-Histidine; L-Proline; L-Asparagine; L-Valine; L-Threonine; 10-Formyltetrahydrofolate; L-Isoleucine; L-Alanyl-tRNA; O-Phospho-L-serine; L-Lysyl-tRNA; L-Leucyl-tRNA; L-Arginyl-tRNA(Arg); Glutaminyl-tRNA; Glycyl-tRNA(Gly); L-Methionyl-tRNA; L-Seryl-tRNA(Ser); L-Valyl-tRNA(Val); L-Prolyl-tRNA(Pro); L-Tyrosyl-tRNA(Tyr); L-Aspartyl-tRNA(Asp); L-Glutamyl-tRNA(Glu); L-Histidyl-tRNA(His); L-Threonyl-tRNA(Thr); L-Cysteinyl-tRNA(Cys); L-Isoleucyl-tRNA(Ile); N-Formylmethionyl-tRNA; L-Asparaginyl-tRNA(Asn); L-Phenylalanyl-tRNA(Phe); L-Tryptophanyl-tRNA(Trp); L-Glutamyl-tRNA(Gln); L-Aspartyl-tRNA(Asn); L-Seryl-tRNA(Sec); L-Selenocysteinyl-tRNA(Sec); L-Pyrrolysine; O-Phosphoseryl-tRNA(Sec); O-Phosphoseryl-tRNA(Cys); L-Pyrrolysyl-tRNA(Pyl)

Related pathways
  Alanine, aspartate and glutamate metabolism; Glycine, serine and threonine metabolism; Cysteine and methionine metabolism; Valine, leucine and isoleucine biosynthesis; Lysine biosynthesis; Arginine and proline metabolism; Histidine metabolism; Tryptophan metabolism; Phenylalanine, tyrosine and tryptophan biosynthesis
